S-adenosyl-L-methionine biosynthesis in Pseudomonas tritici

Class: Amino-acid biosynthesis. Proteins placed by automatic annotation (unreviewed entries).

Sub-pathway: S-adenosyl-L-methionine from L-methionine
Step 1 of 1: methionine adenosyltransferase (EC 2.5.1.6). Genes: metK (HU722_0027540, A0A8H9YR04)
  L-methionine + ATP + H2O = S-adenosyl-L-methionine + phosphate + diphosphate [RHEA:21080]
